A KEGG organism pathway
Organism: Marilutibacter maris (Prokaryotes > Bacteria > other Gammaproteobacteria > Marilutibacter)
Derived from the reference map by orthology, which does not show that the pathway is active here.

Reaction sequence 1:
(1) L-Aspartate => 4-Phospho-L-aspartate. ATP + L-Aspartate <=> ADP + 4-Phospho-L-aspartate (R00480, EC 2.7.2.4). Catalysed by bifunctional aspartokinase / homoserine dehydrogenase 1: C9I47_2775; bifunctional diaminopimelate decarboxylase / aspartate kinase: C9I47_0891.
(2) 4-Phospho-L-aspartate => L-Aspartate 4-semialdehyde. L-Aspartate 4-semialdehyde + Orthophosphate + NADP+ <=> 4-Phospho-L-aspartate + NADPH + H+ (R02291, EC 1.2.1.11). Catalysed by aspartate-semialdehyde dehydrogenase: C9I47_1335.
(3) L-Aspartate 4-semialdehyde <=> L-Homoserine. L-Homoserine + NAD+ <=> L-Aspartate 4-semialdehyde + NADH + H+ (R01773, EC 1.1.1.3). Catalysed by homoserine dehydrogenase: C9I47_0789; bifunctional aspartokinase / homoserine dehydrogenase 1: C9I47_2775. Alternatively: L-Homoserine + NADP+ <=> L-Aspartate 4-semialdehyde + NADPH + H+ (R01775, EC 1.1.1.3). Catalysed by homoserine dehydrogenase: C9I47_0789; bifunctional aspartokinase / homoserine dehydrogenase 1: C9I47_2775.
(4) L-Homoserine => O-Phospho-L-homoserine. ATP + L-Homoserine <=> ADP + O-Phospho-L-homoserine (R01771, EC 2.7.1.39). Catalysed by homoserine kinase: C9I47_2776.
(5) O-Phospho-L-homoserine => L-Threonine. O-Phospho-L-homoserine + H2O <=> L-Threonine + Orthophosphate (R01466, EC 4.2.3.1). Catalysed by threonine synthase: C9I47_2777.

Reaction sequence 2:
(1) Glycine + Lipoylprotein <=> [Protein]-S8-aminomethyldihydrolipoyllysine + CO2 (R03425, EC 1.4.4.2). Catalysed by glycine cleavage system P protein (glycine dehydrogenase): C9I47_2128.
(2) [Protein]-S8-aminomethyldihydrolipoyllysine + Tetrahydrofolate <=> Dihydrolipoylprotein + 5,10-Methylenetetrahydrofolate + Ammonia (R04125, EC 2.1.2.10). Catalysed by glycine cleavage system T protein (aminomethyltransferase): C9I47_2596.
(3) Dihydrolipoylprotein => Lipoylprotein. Dihydrolipoylprotein + NAD+ <=> Lipoylprotein + NADH + H+ (R03815, EC 1.8.1.4). Catalysed by dihydrolipoyl dehydrogenase: C9I47_1462, C9I47_2887.
(4) From the substrate of step 2: Glycine + Tetrahydrofolate => Ammonia + 5,10-Methylenetetrahydrofolate. Glycine + Tetrahydrofolate + NAD+ <=> 5,10-Methylenetetrahydrofolate + Ammonia + CO2 + NADH + H+ (R01221, EC 1.4.1.27). Catalysed by glycine cleavage system P protein (glycine dehydrogenase): C9I47_2128; dihydrolipoyl dehydrogenase: C9I47_1462, C9I47_2887; glycine cleavage system T protein (aminomethyltransferase): C9I47_2596; glycine cleavage system H protein: C9I47_2594.

Reaction sequence 3:
(1) L-Serine + L-Homocysteine => L-Cystathionine. L-Serine + L-Homocysteine <=> L-Cystathionine + H2O (R01290, EC 4.2.1.22). Catalysed by cystathionine beta-synthase: C9I47_0687.
(2) L-Cystathionine <=> L-Cysteine. L-Cystathionine + H2O <=> L-Cysteine + Ammonia + 2-Oxobutanoate (R01001, EC 4.4.1.1). Catalysed by cystathionine gamma-lyase: C9I47_0688.

Reaction sequence 4 (genes listed for only part of it):
(1) 3-Phospho-D-glycerate <=> 3-Phosphonooxypyruvate. 3-Phospho-D-glycerate + NAD+ <=> 3-Phosphonooxypyruvate + NADH + H+ (R01513, EC 1.1.1.95). Catalysed by D-3-phosphoglycerate dehydrogenase / 2-oxoglutarate reductase: C9I47_2273.
(2) 3-Phosphonooxypyruvate <=> O-Phospho-L-serine. O-Phospho-L-serine + 2-Oxoglutarate <=> 3-Phosphonooxypyruvate + L-Glutamate (R04173, EC 2.6.1.52). Catalysed by phosphoserine aminotransferase: C9I47_1688.
(3) O-Phospho-L-serine => L-Serine. Reaction R00582. No gene is listed for this step.

Further reactions:
Glycine <=> L-Serine. 5,10-Methylenetetrahydrofolate + Glycine + H2O <=> Tetrahydrofolate + L-Serine (R00945, EC 2.1.2.1). Catalysed by glycine hydroxymethyltransferase: C9I47_0743.
L-Serine => Pyruvate. L-Serine <=> Pyruvate + Ammonia (R00220, EC 4.3.1.17, 4.3.1.19). Catalysed by L-serine dehydratase: C9I47_0791; threonine dehydratase: C9I47_0251, C9I47_2783.
Glycine <=> L-2-Amino-3-oxobutanoic acid. Acetyl-CoA + Glycine <=> CoA + L-2-Amino-3-oxobutanoic acid (R00371, EC 2.3.1.29). Catalysed by glycine C-acetyltransferase: C9I47_2281.
L-Threonine => 2-Oxobutanoate. L-Threonine <=> 2-Oxobutanoate + Ammonia (R00996, EC 4.3.1.19). Catalysed by threonine dehydratase: C9I47_0251, C9I47_2783.
L-Threonine => L-2-Amino-3-oxobutanoic acid. L-Threonine + NAD+ <=> L-2-Amino-3-oxobutanoic acid + NADH + H+ (R01465, EC 1.1.1.103). Catalysed by threonine 3-dehydrogenase: C9I47_2279.
L-Serine => L-Cysteine. L-Serine + Hydrogen sulfide <=> L-Cysteine + H2O (R00891, EC 4.2.1.22). Catalysed by cystathionine beta-synthase: C9I47_0687.
L-Serine => Phosphatidylserine. CDP-diacylglycerol + L-Serine <=> CMP + Phosphatidylserine (R01800, EC 2.7.8.8). Catalysed by CDP-diacylglycerol---serine O-phosphatidyltransferase: C9I47_1389, C9I47_0714.
L-Serine => L-Tryptophan. L-Serine + Indoleglycerol phosphate <=> L-Tryptophan + D-Glyceraldehyde 3-phosphate + H2O (R02722, EC 4.2.1.20). Catalysed by tryptophan synthase alpha chain: C9I47_1340; tryptophan synthase beta chain: C9I47_1339.
D-Glycerate => 3-Phospho-D-glycerate. ATP + D-Glycerate <=> ADP + 3-Phospho-D-glycerate (R01514, EC 2.7.1.31). Catalysed by D-glycerate 3-kinase: C9I47_0808.
2-Phospho-D-glycerate <=> 3-Phospho-D-glycerate (R01518, EC 5.4.2.12). Catalysed by 2,3-bisphosphoglycerate-independent phosphoglycerate mutase: C9I47_3056.

The pathway described above: Glycine, serine and threonine metabolism - Marilutibacter maris
KEGG pathway lmb00260
Class: Metabolism > Amino acid metabolism

Modules complete in this genome:
Cysteine biosynthesis, homocysteine + serine => cysteine (M00338)
Threonine biosynthesis, aspartate => homoserine => threonine (M00018)
Glycine cleavage system (M00621)
